Phosphatidylinositol phosphate biosynthesis in Balaenoptera physalus

Class: Phospholipid metabolism. Proteins placed by automatic annotation (unreviewed entries).

Member: phosphatidylinositol-4,5-bisphosphate 3-kinase (EC 2.7.1.153). Genes: E2I00_015415 (A0A643BPG3), E2I00_016644 (A0A643CDQ6), E2I00_003053 (A0A6A1Q158)
  a 1,2-diacyl-sn-glycero-3-phospho-(1D-myo-inositol-4,5-bisphosphate) + ATP = a 1,2-diacyl-sn-glycero-3-phospho-(1D-myo-inositol-3,4,5-trisphosphate) + ADP + H(+) [RHEA:21292]
